# Pentose phosphate pathway - Infirmifilum lucidum
KEGG pathway thel00030
Organism: Infirmifilum lucidum (Prokaryotes > Archaea > Thermoproteota > Infirmifilum)
Genes are placed on KEGG's reference pathway by orthology. The organism may not use every step.
Only part of this genome's gene assignments is listed here.
Class: Metabolism > Carbohydrate metabolism

Pentose phosphate pathway, archaea, fructose-6P => ribose-5P (module M00580, complete in this genome)
1) D-Fructose 6-phosphate <=> D-arabino-Hex-3-ulose 6-phosphate. D-arabino-Hex-3-ulose 6-phosphate <=> D-Fructose 6-phosphate (R05339, EC 5.3.1.27). Catalysed by 6-phospho-3-hexuloisomerase: hxlB (IG193_04665).
2) D-arabino-Hex-3-ulose 6-phosphate <=> D-Ribulose 5-phosphate. D-Ribulose 5-phosphate + Formaldehyde <=> D-arabino-Hex-3-ulose 6-phosphate (R05338, EC 4.1.2.43). Catalysed by 3-hexulose-6-phosphate synthase: IG193_05685.
3) D-Ribulose 5-phosphate <=> D-Ribose 5-phosphate. D-Ribose 5-phosphate <=> D-Ribulose 5-phosphate (R01056, EC 5.3.1.6). Catalysed by ribose 5-phosphate isomerase A: rpiA (IG193_05930); ribose 5-phosphate isomerase B: IG193_07875.

Further reactions
- D-Fructose 6-phosphate <=> alpha-D-Glucose 6-phosphate. alpha-D-Glucose 6-phosphate <=> D-Fructose 6-phosphate (R13199, EC 5.3.1.9). Catalysed by glucose/mannose-6-phosphate isomerase: IG193_04010.
- alpha-D-Glucose 6-phosphate <=> beta-D-Glucose 6-phosphate (R02739, EC 5.3.1.9). Catalysed by glucose/mannose-6-phosphate isomerase: IG193_04010.
- D-Fructose 1,6-bisphosphate <=> D-Glyceraldehyde 3-phosphate. D-Fructose 1,6-bisphosphate <=> Glycerone phosphate + D-Glyceraldehyde 3-phosphate (R01068, EC 4.1.2.13). Catalysed by fructose 1,6-bisphosphate aldolase/phosphatase: IG193_06710; fructose-bisphosphate aldolase, class I: IG193_08410; fructose-bisphosphate aldolase / 2-amino-3,7-dideoxy-D-threo-hept-6-ulosonate synthase: IG193_03385.
- D-Ribose 5-phosphate <=> 5-Phospho-alpha-D-ribose 1-diphosphate. ATP + D-Ribose 5-phosphate <=> AMP + 5-Phospho-alpha-D-ribose 1-diphosphate (R01049, EC 2.7.6.1). Catalysed by ribose-phosphate pyrophosphokinase: prs (IG193_05625), prs (IG193_05975).
- D-Glyceraldehyde => D-Glycerate. D-Glyceraldehyde + H2O + Oxidized ferredoxin <=> D-Glycerate + H+ + Reduced ferredoxin (R08571, EC 1.2.7.5). Catalysed by aldehyde:ferredoxin oxidoreductase: IG193_06680, IG193_07080, IG193_07730, IG193_08120.
- D-Fructose 1,6-bisphosphate => D-Fructose 6-phosphate. D-Fructose 1,6-bisphosphate + H2O <=> D-Fructose 6-phosphate + Orthophosphate (R00762, EC 3.1.3.11). Catalysed by fructose 1,6-bisphosphate aldolase/phosphatase: IG193_06710.
- alpha-D-Glucose 6-phosphate <=> beta-D-Fructose 6-phosphate (R02740, EC 5.3.1.9). Catalysed by glucose/mannose-6-phosphate isomerase: IG193_04010.
- D-Gluconic acid => 6-Phospho-D-gluconate. ATP + D-Gluconic acid <=> ADP + 6-Phospho-D-gluconate (R01737, EC 2.7.1.12). Catalysed by gluconokinase: IG193_01575, IG193_01605.
- D-Glycerate => 2-Phospho-D-glycerate. D-Glycerate + ATP <=> 2-Phospho-D-glycerate + ADP (R08572, EC 2.7.1.165). Catalysed by glycerate 2-kinase: IG193_06560.
- alpha-D-Ribose 1-phosphate <=> D-Ribose 5-phosphate (R01057, EC 5.4.2.2). Catalysed by phosphomannomutase / phosphoglucomutase: IG193_03250, IG193_03490.
- 2-Deoxy-D-ribose 5-phosphate <=> D-Glyceraldehyde 3-phosphate. 2-Deoxy-D-ribose 5-phosphate <=> D-Glyceraldehyde 3-phosphate + Acetaldehyde (R01066, EC 4.1.2.4). Catalysed by deoxyribose-phosphate aldolase: deoC (IG193_03680).
- D-Ribose 1,5-bisphosphate <=> D-Ribulose 1,5-bisphosphate (R10555, EC 5.3.1.29). Catalysed by ribose 1,5-bisphosphate isomerase: IG193_05630, IG193_05635.
- alpha-D-Ribose 1-phosphate => D-Ribose 1,5-bisphosphate. alpha-D-Ribose 1-phosphate + ATP <=> D-Ribose 1,5-bisphosphate + ADP (R13089, EC 2.7.1.239). Catalysed by alpha-D-ribose-1-phosphate 5-kinase (ATP): IG193_03780, IG193_08405.

Modules complete in this genome
- PRPP biosynthesis, ribose-5P => PRPP (M00005)
- Pentose phosphate pathway, archaea, fructose-6P => ribose-5P (M00580)
- Pentose bisphosphate pathway (nucleoside degradation), archaea, nucleoside/NMP => 3-PGA/glycerone phosphate (M00968)
